# Aminobenzoate degradation - Sulfurimonas autotrophica
KEGG pathway sua00627
Organism: Sulfurimonas autotrophica (Prokaryotes > Bacteria > Campylobacterota > Sulfurimonas)
Genes are placed on KEGG's reference pathway by orthology. The organism may not use every step.
Class: Metabolism > Xenobiotics biodegradation and metabolism

Reactions
  Phenol => 4-Hydroxybenzoate. 4-Hydroxybenzoate <=> Phenol + CO2 (R01238, EC 4.1.1.61). Catalysed by flavin prenyltransferase: Saut_1102.
  Benzonitrile => Benzoate. Benzonitrile + 2 H2O <=> Benzoate + Ammonia (R05591, EC 3.5.5.1). Catalysed by nitrilase: Saut_0855.
